inositol phosphate metabolic pathway
Sus scrofa, Rat Genome Database Pathway Ontology annotations

Those metabolic reactions involved in the synthesis, utilization and/or degradation of inositol phosphate, which represents all of the possible phosphorylated states of inositol. Inositol phosphates have many important cellular functions.

Identifier: PW:0000154
Parent terms: is a carbohydrate metabolic pathway
Evidence codes: ISO sequence orthology

Genes annotated directly: ISO from SMPDB (14):
IMPA1, INPP1, INPP4A, INPP4B, INPP5J, IP6K1, IPMK, IPPK, ISYNA1, ITPK1, ITPKA, MINPP1, NUDT3, PPIP5K1
